A KEGG organism pathway
Organism: Pseudomonas lurida (Prokaryotes > Bacteria > other Gammaproteobacteria > Pseudomonas)
Derived from the reference map by orthology, which does not show that the pathway is active here.

## Reaction sequence 1
(1) Anthranilate => Catechol. Anthranilate + Oxygen + NADH + H+ <=> Catechol + Ammonia + CO2 + NAD+ (R00823, EC 1.14.12.1). Catalysed by anthranilate 1,2-dioxygenase (deaminating, decarboxylating) large subunit: A7318_21360; anthranilate 1,2-dioxygenase (deaminating, decarboxylating) small subunit: A7318_21355; anthranilate 1,2-dioxygenase reductase component: antC (A7318_21350). Alternatively: Anthranilate + Oxygen + NADPH + H+ <=> Catechol + Ammonia + CO2 + NADP+ (R00825, EC 1.14.12.1). Catalysed by anthranilate 1,2-dioxygenase (deaminating, decarboxylating) large subunit: A7318_21360; anthranilate 1,2-dioxygenase (deaminating, decarboxylating) small subunit: A7318_21355; anthranilate 1,2-dioxygenase reductase component: antC.

## Further reactions
Phenol => 4-Hydroxybenzoate. 4-Hydroxybenzoate <=> Phenol + CO2 (R01238, EC 4.1.1.61). Catalysed by flavin prenyltransferase: A7318_24095.
Crotonoyl-CoA => (S)-3-Hydroxybutanoyl-CoA. (S)-3-Hydroxybutanoyl-CoA <=> Crotonoyl-CoA + H2O (R03026, EC 4.2.1.17). Catalysed by enoyl-CoA hydratase: A7318_13320.
Benzonitrile => Benzoate. Benzonitrile + 2 H2O <=> Benzoate + Ammonia (R05591, EC 3.5.5.1). Catalysed by nitrilase: A7318_10980.
Benzonitrile => Benzamide. Benzonitrile + H2O <=> Benzamide (R05596, EC 4.2.1.84). Catalysed by nitrile hydratase subunit alpha: A7318_17640; nitrile hydratase subunit beta: A7318_17635.
Benzamide => Benzoate. Benzamide + H2O <=> Benzoate + Ammonia (R05590, EC 3.5.1.4). Catalysed by amidase: A7318_06140, amiE (A7318_10490), A7318_12150, A7318_17645, A7318_20735.

Name of this pathway: Aminobenzoate degradation - Pseudomonas lurida
KEGG pathway pfx00627
Class: Metabolism > Xenobiotics biodegradation and metabolism

## Modules complete in this genome
Anthranilate degradation, anthranilate => catechol (M00637)
